Lactobacillus helveticus LH5

Carbohydrate-active enzymes of this genome, by CAZy family (locus or protein name [GenBank protein]).
Taxonomy ID: 1587
Lineage: cellular organisms; Bacteria; Bacillati; Bacillota; Bacilli; Lactobacillales; Lactobacillaceae; Lactobacillus
Glycoside Hydrolases (GH) in 30 proteins; GlycosylTransferases (GT) in 26 proteins; Carbohydrate Esterases (CE) in 1 proteins; Carbohydrate-Binding Modules (CBM) in 4 proteins

GH1 (5): LH5_00645 (Bgla_2) [AZK90905.1]; LH5_00632 (Bglh_1) (fragment) [AZK90892.1]; LH5_00797 (Bglh_2) [AZK91054.1]; LH5_02105 (Bgla_3) [AZK92291.1]; LH5_00633 (Bgla_1) (fragment) [AZK90893.1]
GH2 (1): LH5_02228 (LacL) [AZK92414.1]
GH3 (1): LH5_01942 (YbbD) [AZK92168.1]
GH4 (1): LH5_01122 (SimA) [AZK91364.1]
GH8 (1): LH5_01636 [AZK91867.1]
GH13 (4): LH5_01025 (GtfA) (fragment) [AZK91272.1]; LH5_01390 (MalL) [AZK91632.1]; LH5_01026 (fragment) [AZK91273.1]; LH5_00440 (TreA) [AZK90701.1]
GH25 (4): LH5_00110 (Slph_1) [AZK90371.1]; LH5_00297 (fragment) [AZK90558.1]; LH5_00915 [AZK91170.1]; LH5_01448 (Slpa_1) [AZK91688.1]
GH31 (2): LH5_01257 (Yici_1) [AZK91499.1]; LH5_01669 (Yici_2) [AZK91900.1]
GH32 (1): LH5_01925 (ScrB) [AZK92151.1]
GH42 (2): LH5_00003 (Lacz_1) (fragment) [AZK90265.1]; LH5_00004 (Lacz_2) (fragment) [AZK90266.1]
GH65 (1): LH5_01388 (Malp_2) [AZK91630.1]
GH73 (2): LH5_01003 (Lytg_1) [AZK91254.1]; LH5_01702 (Lytg_2) [AZK91933.1]
GH170 (2): LH5_01419 [AZK91659.1]; LH5_01481 [AZK91721.1]
GT1 (2): LH5_01184 (fragment) [AZK91426.1]; LH5_01185 (Murg_2) (fragment) [AZK91427.1]
GT2 (5): LH5_01181 (EpsJ) [AZK91423.1]; LH5_00732 (CsbB) [AZK90992.1]; LH5_01635 [AZK91866.1]; LH5_01173 (fragment) [AZK91415.1]; LH5_01653 (EpsH) [AZK91884.1]
GT4 (4): LH5_01182 (EpsF) (fragment) [AZK91424.1]; LH5_02030 (CpoA) [AZK92226.1]; LH5_01012 (MshA) [AZK91262.1]; LH5_02029 (MgS) [AZK92225.1]
GT5 (1): LH5_00840 (GlgA) [AZK91096.1]
GT8 (3): LH5_01603 (Gspa_1) [AZK91836.1]; LH5_01604 (Gspa_2) [AZK91837.1]; LH5_01605 [AZK91838.1]
GT26 (1): LH5_01013 (TagA) [AZK91263.1]
GT28 (1): LH5_00709 (Murg_1) [AZK90969.1]
GT32 (2): LH5_01180 (SetA) [AZK91422.1]; LH5_01006 [AZK91256.1]
GT35 (1): LH5_00839 (GlgP) [AZK91095.1]
GT51 (2): LH5_02113 (PbpF) [AZK92299.1]; LH5_00275 (PonA) [AZK90536.1]
GT111 (1): LH5_01174 [AZK91416.1]
GT119 (2): LH5_00682 (FtsW) [AZK90942.1]; LH5_00748 (RodA) [AZK91008.1]
GT125 (1): LH5_01178 [AZK91420.1]
CE9 (1): LH5_01041 (NagA) [AZK91288.1]
CBM34+GH13 (2): LH5_01389 (BbmA) [AZK91631.1]; LH5_00838 (ApU) [AZK91094.1]
CBM48+GH13 (1): LH5_00843 (GlgB) [AZK91099.1]
CBM50 (1): LH5_00542 (XlyA) [AZK90803.1]